Pathway: Glycosphingolipid biosynthesis - globo and isoglobo series - Drosophila erecta
KEGG pathway der00603
Organism: Drosophila erecta (Eukaryotes > Animals > Insects > Diptera)
The steps and any description are KEGG's general ones. This genome's genes are matched to them by orthology.
Class: Metabolism > Glycan biosynthesis and metabolism

Reactions
* Lactosylceramide => Globotriaosylceramide. UDP-D-galactose + Lactosylceramide <=> UDP + Globotriaosylceramide (R05960, EC 2.4.1.228). Catalysed by lactosylceramide 4-alpha-galactosyltransferase: 6541374, 6554314.
* Globoside => Globotriaosylceramide. H2O + Globoside <=> N-Acetyl-D-galactosamine + Globotriaosylceramide (R05963, EC 3.2.1.52). Catalysed by hexosaminidase: Hexo1 (6543887), Hexo2 (6549717).
* Forssman antigen => Globoside. H2O + Forssman antigen <=> N-Acetyl-D-galactosamine + Globoside (R05966, EC 3.2.1.49). Catalysed by alpha-N-acetylgalactosaminidase: 6543326, 6548681.
* Globoside => IV4-alpha-Gal-Gb4Cer. UDP-D-galactose + Globoside <=> UDP + IV4-alpha-Gal-Gb4Cer (R11376, EC 2.4.1.228). Catalysed by lactosylceramide 4-alpha-galactosyltransferase: 6541374, 6554314.
* NORint => NOR2 antigen. UDP-D-galactose + NORint <=> UDP + NOR2 antigen (R11377, EC 2.4.1.228). Catalysed by lactosylceramide 4-alpha-galactosyltransferase: 6541374, 6554314.
